L-serine biosynthesis in Lactobacillus porci

Class: Amino-acid biosynthesis. Proteins placed by automatic annotation (unreviewed entries).

Sub-pathway: L-serine from 3-phospho-D-glycerate
Step 1 of 3: phosphoglycerate dehydrogenase (EC 1.1.1.95); 2-oxoglutarate reductase (EC 1.1.1.399). Genes: FYJ62_05715 (A0A6A8MED3)
  (2R)-3-phosphoglycerate + NAD(+) = 3-phosphooxypyruvate + NADH + H(+) [RHEA:12641]
  (R)-2-hydroxyglutarate + NAD(+) = 2-oxoglutarate + NADH + H(+) [RHEA:49612]
Step 2 of 3: phosphoserine transaminase (EC 2.6.1.52). Genes: serC (FYJ62_05710, A0A6A8MED7)
  O-phospho-L-serine + 2-oxoglutarate = 3-phosphooxypyruvate + L-glutamate [RHEA:14329]
  4-(phosphooxy)-L-threonine + 2-oxoglutarate = (R)-3-hydroxy-2-oxo-4-phosphooxybutanoate + L-glutamate [RHEA:16573]
